L-homocysteine biosynthesis in Sinimarinibacterium flocculans

Class: Amino-acid biosynthesis. Proteins placed by automatic annotation (unreviewed entries).

Sub-pathway: L-homocysteine from S-adenosyl-L-homocysteine
Step 1 of 1: adenosylhomocysteinase (EC 3.13.2.1). Genes: ahcY (C8D93_103350, A0A318EDR2)
  S-adenosyl-L-homocysteine + H2O = L-homocysteine + adenosine [RHEA:21708]
